Organism: Chanos chanos. Proteins placed by automatic annotation (unreviewed entries).

Sub-pathway: FAD from FMN
Step 1 of 1: FAD synthase (EC 2.7.7.2). Genes: flad1 (A0A6J2W2B6)
  FMN + ATP + H(+) = FAD + diphosphate [RHEA:17237]

Pathway: FAD biosynthesis (cofactor biosynthesis) in Chanos chanos.
